glutathione-glutaredoxin redox reactions

Organism: Panicum virgatum
Source: SwitchgrassCyc enzyme list, placed on PMN pathways by enzyme name (computationally predicted pathway/genome database)

Identifier: GLUT-REDOX-PWY
Pathway class: Reductant Biosynthesis
Evidence in the reference record: experimental

Summary (from the reference record of this pathway):
General background Thiols play several major roles in the cell; they help maintain the redox balance, keep a reduced environment, fight reactive oxygen and nitrogen species, and they are involved in the detoxification of many other toxins and stress-inducing factors (see glutathione-mediated detoxification ). In most organisms, the major thiol is the tripeptide glutathione (γ-Glu-Cys-Gly, known as GSH). Most of the glutathione pool is kept in its reduced form. For example, in E. coli, the ratio of reduced to oxidized glutathione is 200:1[PMID 11544348]. The functionality of GSH largely depends on its being in a reduced form. About this pathway Oxidative damage to proteins often results in the formation of mixed disulfides within the polypetides. A primary defense against this damage is mediated by the action of GSH-dependent thiol-disulfide oxidoreductases, also called thioltransferases and best known as glutaredoxins (Grx). These proteins reduce the protein disulfide groups back to their native form [PMID 9571241]. Functional glutaredoxins have been identified in poplar. In vitro assays have confirmed the ability of at least one poplar Grx to can transfer electrons to selected enzymes [PMID 12626113] and GSH and glutathione reductase are added to these reactions to maintain a pool of reduced glutaredoxin [PMID 14675753]. The glutaredoxins, which are oxidized during this process, are reduced back to active form with electrons that are donated by reduced GSH molecules. In this reaction, two molecules of the reduced form GSH are oxidized, condensing into the single molecule glutathione disulfide. The disulfide is reduced back into two individual GSH molecules by the action of the enzyme glutathione reductase. Protein structure determination experiments provide evidence that poplar Grx binds to GSH [PMID 12777768, 17460036]. Another redox cycle involving glutathione, which is found in eukaryotic organisms, is described in glutathione-peroxide redox reactions.

Reactions in order:
1. 2 glutathione + an oxidized glutaredoxin => glutathione disulfide + a reduced glutaredoxin (EC 1.8.4; PRODISULFREDUCT-A-RXN; spontaneous)
2. a protein with a disulfide bond + a reduced glutaredoxin => a protein with reduced L-cysteine residues + an oxidized glutaredoxin (EC 1.8.4; RXN0-7271)
   enzyme: glutaredoxin, encoded by Pavir.8KG280000, Pavir.7KG411600, Pavir.2KG065200, Pavir.1NG000300, Pavir.5NG054000, Pavir.3NG186600, Pavir.3NG186100, Pavir.3KG449400, Pavir.3KG449501, Pavir.1KG003300, Pavir.5KG051500, Pavir.7NG371300, Pavir.5KG068987, Pavir.4NG078300

Genes (14): Pavir.8KG280000, Pavir.7KG411600, Pavir.2KG065200, Pavir.1NG000300, Pavir.5NG054000, Pavir.3NG186600, Pavir.3NG186100, Pavir.3KG449400, Pavir.3KG449501, Pavir.1KG003300, Pavir.5KG051500, Pavir.7NG371300, Pavir.5KG068987, Pavir.4NG078300
